Organism: Triticum dicoccoides
Source: MapMan bin assignment (PLAZA 5.0)

Genes assigned to this bin (1):
- TRIDC5BG046830

MapMan bin: Cell cycle organisation > mitosis and meiosis > meiotic recombination > meiotic initiation > homolog pairing factor (ASY1)
Identifier: 13.3.5.1.4
Parent bin: Cell cycle organisation > mitosis and meiosis > meiotic recombination > meiotic initiation
